A KEGG organism pathway
Organism: Faecalibacterium wellingii (Prokaryotes > Bacteria > Clostridia > Faecalibacterium)
Derived from the reference map by orthology, which does not show that the pathway is active here.
Only part of this genome's gene assignments is listed here.

Genes
  ruvC (MTP37_01395): crossover junction endodeoxyribonuclease RuvC [K01159; EC 3.1.21.10]
  dnaB (MTP37_09065): replicative DNA helicase [K02314; EC 5.6.2.3]
  dnaG (MTP37_05755): DNA primase [K02316; EC 2.7.7.101]
  polA (MTP37_03315): DNA polymerase I [K02335; EC 2.7.7.7]
  MTP37_06730: DNA polymerase III subunit alpha [K02337; EC 2.7.7.7]
  dnaN (MTP37_00010): DNA polymerase III subunit beta [K02338; EC 2.7.7.7]
  holA (MTP37_09860): DNA polymerase III subunit delta [K02340; EC 2.7.7.7]
  cas2e (MTP37_11640): DNA polymerase III subunit epsilon [K02342; EC 2.7.7.7]
  dnaX (MTP37_06070): DNA polymerase III subunit gamma/tau [K02343; EC 2.7.7.7]
  MTP37_04145: exonuclease SbcCD subunit D [K03547]
  ruvB (MTP37_01405): holliday junction DNA helicase RuvB [K03551; EC 5.6.2.4]
  recA (MTP37_11865): recombination protein RecA [K03553]
  MTP37_08030: ATP-dependent RecD-like DNA helicase [K03581; EC 3.1.11.5]
  recO (MTP37_06995): DNA repair protein RecO (recombination protein O) [K03584]
  recN (MTP37_07075): DNA repair protein RecN (Recombination protein N) [K03631]
  MTP37_12300: RecQ family ATP-dependent DNA helicase [K03654; EC 5.6.2.4]
  recG (MTP37_03210): ATP-dependent DNA helicase RecG [K03655; EC 5.6.2.4]
  priA (MTP37_07360): primosomal protein N' (replication factor Y) (superfamily II helicase) [K04066; EC 5.6.2.4]
  recJ (MTP37_08890): single-stranded-DNA-specific exonuclease [K07462; EC 3.1.-.-]
  MTP37_04220: UvrD-helicase domain-containing protein [K16898; EC 5.6.2.4, 3.1.-.-]

Name of this pathway: Homologous recombination - Faecalibacterium wellingii
KEGG pathway fah03440
Class: Genetic Information Processing > Replication and repair
